Organism: Christiangramia gaetbulicola. Proteins placed by automatic annotation (unreviewed entries).

Sub-pathway: sirohydrochlorin from precorrin-2
Step 1 of 1: precorrin-2 dehydrogenase (EC 1.3.1.76). Genes: C8P64_0267 (A0A2T6AKE2)
  precorrin-2 + NAD(+) = sirohydrochlorin + NADH + 2 H(+) [RHEA:15613]

Pathway: siroheme biosynthesis (porphyrin-containing compound metabolism) in Christiangramia gaetbulicola.
